Alanine, aspartate and glutamate metabolism - Solanum tuberosum (potato)
KEGG pathway sot00250
Organism: Solanum tuberosum (potato) (Eukaryotes > Plants > Eudicots > Nightshade family)
Genes are placed on KEGG's reference pathway by orthology. The organism may not use every step.
Class: Metabolism > Amino acid metabolism

GABA (gamma-Aminobutyrate) shunt (module M00027, complete in this genome):
1) L-Glutamate => 4-Aminobutanoate. L-Glutamate <=> 4-Aminobutanoate + CO2 (R00261, EC 4.1.1.15). Catalysed by glutamate decarboxylase: 102594980, 102581388, 102578660.
2) 4-Aminobutanoate <=> Succinate semialdehyde. 4-Aminobutanoate + Pyruvate <=> Succinate semialdehyde + L-Alanine (R10178, EC 2.6.1.96). Catalysed by 4-aminobutyrate---pyruvate transaminase: 102599962, 102596238, 102595558.
3) Succinate semialdehyde => Succinate. Succinate semialdehyde + NAD+ + H2O <=> Succinate + NADH + H+ (R00713, EC 1.2.1.24). Catalysed by succinate-semialdehyde dehydrogenase, mitochondrial: 102597977.

Further reactions:
- L-Glutamate <=> Ammonia + 2-Oxoglutarate. L-Glutamate + NAD+ + H2O <=> 2-Oxoglutarate + Ammonia + NADH + H+ (R00243, EC 1.4.1.3). Catalysed by glutamate dehydrogenase (NAD(P)+): 102585678, 102586580, 102599312, 102589055.
- L-Glutamine + 2-Oxoglutarate => L-Glutamate. 2 L-Glutamate + NAD+ <=> L-Glutamine + 2-Oxoglutarate + NADH + H+ (R00093, EC 1.4.1.14). Catalysed by glutamate synthase (NADH): 102580516.
- L-Glutamate <=> Ammonia + 2-Oxoglutarate. L-Glutamate + NADP+ + H2O <=> 2-Oxoglutarate + Ammonia + NADPH + H+ (R00248, EC 1.4.1.3, 1.4.1.4). Catalysed by glutamate dehydrogenase (NAD(P)+): 102585678, 102586580, 102599312, 102589055; glutamate dehydrogenase (NADP+): 102590630.
- L-Glutamate => L-Glutamine. ATP + L-Glutamate + Ammonia <=> ADP + Orthophosphate + L-Glutamine (R00253, EC 6.3.1.2). Catalysed by glutamine synthetase: 102595201, 102596495, 102595103, gln (102603663), gln (102596783).
- L-Glutamine => Ammonia + L-Glutamate. L-Glutamine + H2O <=> L-Glutamate + Ammonia (R00256, EC 6.3.5.5). Catalysed by carbamoyl-phosphate synthase large subunit: 102581397; carbamoyl-phosphate synthase small subunit: 102604705, 102589678.
- L-Glutamine => Carbamoyl phosphate. 2 ATP + L-Glutamine + HCO3- + H2O <=> 2 ADP + Orthophosphate + L-Glutamate + Carbamoyl phosphate (R00575, EC 6.3.5.5). Catalysed by carbamoyl-phosphate synthase large subunit: 102581397; carbamoyl-phosphate synthase small subunit: 102604705, 102589678.
- 2-Oxoglutaramate => 2-Oxoglutarate. 2-Oxoglutaramate + H2O <=> 2-Oxoglutarate + Ammonia (R00269, EC 3.5.1.3). Catalysed by omega-amidase: 102599407, 102599008, 102578791.
- L-Glutamine => D-Glucosamine 6-phosphate. L-Glutamine + D-Fructose 6-phosphate <=> L-Glutamate + D-Glucosamine 6-phosphate (R00768, EC 2.6.1.16). Catalysed by glutamine---fructose-6-phosphate transaminase (isomerizing): 102601127.
- L-Glutamine => 5-Phosphoribosylamine. 5-Phosphoribosylamine + Diphosphate + L-Glutamate <=> L-Glutamine + 5-Phospho-alpha-D-ribose 1-diphosphate + H2O (R01072, EC 2.4.2.14). Catalysed by amidophosphoribosyltransferase: 102598888, 107061913.
- (S)-1-Pyrroline-5-carboxylate <=> L-Glutamate. (S)-1-Pyrroline-5-carboxylate + NAD+ + 2 H2O <=> L-Glutamate + NADH + H+ (R00707, EC 1.2.1.88). Catalysed by 1-pyrroline-5-carboxylate dehydrogenase: 102588923.
- (S)-1-Pyrroline-5-carboxylate <=> L-Glutamate. (S)-1-Pyrroline-5-carboxylate + NADP+ + 2 H2O <=> L-Glutamate + NADPH + H+ (R00708, EC 1.2.1.88). Catalysed by 1-pyrroline-5-carboxylate dehydrogenase: 102588923.
- L-Alanine <=> Pyruvate. L-Alanine + 2-Oxoglutarate <=> Pyruvate + L-Glutamate (R00258, EC 2.6.1.2). Catalysed by alanine transaminase: 102601418, 102588758; glutamate--glyoxylate aminotransferase: 102586190, 102591453.
- L-Alanine => Pyruvate. L-Alanine + Glyoxylate <=> Pyruvate + Glycine (R00369, EC 2.6.1.44). Catalysed by alanine-glyoxylate transaminase / (R)-3-amino-2-methylpropionate-pyruvate transaminase: 102589300, 102582419; alanine-glyoxylate transaminase / serine-glyoxylate transaminase / serine-pyruvate transaminase: 102592345; glutamate--glyoxylate aminotransferase: 102586190, 102591453.
- 2-Oxosuccinamate => Oxaloacetate. 2-Oxosuccinamate + H2O <=> Oxaloacetate + Ammonia (R00348, EC 3.5.1.3). Catalysed by omega-amidase: 102599407, 102599008, 102578791.
- L-Aspartate <=> Oxaloacetate. L-Aspartate + 2-Oxoglutarate <=> Oxaloacetate + L-Glutamate (R00355, EC 2.6.1.1). Catalysed by aspartate aminotransferase, chloroplastic: 102605614; aspartate aminotransferase, cytoplasmic: 102579446, 102589321; aspartate aminotransferase, mitochondrial: 102591539, 102605189.
- L-Aspartate => Oxaloacetate. L-Aspartate + H2O + Oxygen <=> Oxaloacetate + Ammonia + Hydrogen peroxide (R00357, EC 1.4.3.16). Catalysed by L-aspartate oxidase: 102588548.
- L-Asparagine => L-Aspartate. L-Asparagine + H2O <=> L-Aspartate + Ammonia (R00485, EC 3.5.1.1). Catalysed by L-asparaginase / beta-aspartyl-peptidase: 102582048, 102584425, 102600060.
- L-Aspartate <=> L-Asparagine. ATP + L-Aspartate + L-Glutamine + H2O <=> AMP + Diphosphate + L-Asparagine + L-Glutamate (R00578, EC 6.3.5.4). Catalysed by asparagine synthase (glutamine-hydrolysing): 102585634, ASN1 (102577576).
- L-Aspartate => N6-(1,2-Dicarboxyethyl)-AMP. GTP + IMP + L-Aspartate <=> GDP + Orthophosphate + N6-(1,2-Dicarboxyethyl)-AMP (R01135, EC 6.3.4.4). Catalysed by adenylosuccinate synthase: 102587028, 102590319.
- N6-(1,2-Dicarboxyethyl)-AMP => Fumarate. N6-(1,2-Dicarboxyethyl)-AMP <=> Fumarate + AMP (R01083, EC 4.3.2.2). Catalysed by adenylosuccinate lyase: 102585452.
- L-Aspartate => N-Carbamoyl-L-aspartate. Carbamoyl phosphate + L-Aspartate <=> Orthophosphate + N-Carbamoyl-L-aspartate (R01397, EC 2.1.3.2). Catalysed by aspartate carbamoyltransferase catalytic subunit: pyrB (102596994).
- L-Aspartate => N-(L-Arginino)succinate. ATP + L-Citrulline + L-Aspartate <=> AMP + Diphosphate + N-(L-Arginino)succinate (R01954, EC 6.3.4.5). Catalysed by argininosuccinate synthase: 102596102.
- N-(L-Arginino)succinate => Fumarate. N-(L-Arginino)succinate <=> Fumarate + L-Arginine (R01086, EC 4.3.2.1). Catalysed by argininosuccinate lyase: 102578683.

Modules complete in this genome:
- GABA (gamma-Aminobutyrate) shunt (M00027)
